# RNA biosynthesis > transcriptional regulation > transcription factor (C3H-ZF)

Organism: Petunia axillaris
Source: MapMan bin assignment (PLAZA 5.0)

Genes assigned to this bin (36):
Peaxi162Scf00003g04318, Peaxi162Scf00004g03412, Peaxi162Scf00005g05117, Peaxi162Scf00006g00236, Peaxi162Scf00012g03212, Peaxi162Scf00028g00415, Peaxi162Scf00032g00917, Peaxi162Scf00033g01322, Peaxi162Scf00064g00626, Peaxi162Scf00067g02114, Peaxi162Scf00089g00842, Peaxi162Scf00205g01217, Peaxi162Scf00253g00721, Peaxi162Scf00258g00519, Peaxi162Scf00263g00317, Peaxi162Scf00270g00915, Peaxi162Scf00274g00839, Peaxi162Scf00285g00823, Peaxi162Scf00298g01210, Peaxi162Scf00344g01114, Peaxi162Scf00386g00511, Peaxi162Scf00461g01012, Peaxi162Scf00480g00011, Peaxi162Scf00498g00321, Peaxi162Scf00516g00651,
Peaxi162Scf00572g00008, Peaxi162Scf00591g00511, Peaxi162Scf00648g00315, Peaxi162Scf00763g00337, Peaxi162Scf00776g00326, Peaxi162Scf00780g00412, Peaxi162Scf00815g00352, Peaxi162Scf00877g00126, Peaxi162Scf01044g00028, Peaxi162Scf01115g00013, Peaxi162Scf01343g00001

Identifier: 15.5.16
Parent bin: RNA biosynthesis > transcriptional regulation
